Histidine metabolism - Halolamina sp. CBA1230
KEGG pathway haln00340
Organism: Halolamina sp. CBA1230 (Prokaryotes > Archaea > Methanobacteriota > Halolamina)
Genes are placed on KEGG's reference pathway by orthology. The organism may not use every step.
Only part of this genome's gene assignments is listed here.
Class: Metabolism > Amino acid metabolism

Histidine degradation, histidine => N-formiminoglutamate => glutamate (module M00045, complete in this genome):
(1) L-Histidine => Urocanate. L-Histidine <=> Urocanate + Ammonia (R01168, EC 4.3.1.3). Catalysed by histidine ammonia-lyase: hutH (B4589_015405).
(2) Urocanate => 4-Imidazolone-5-propanoate. 4-Imidazolone-5-propanoate <=> Urocanate + H2O (R02914, EC 4.2.1.49). Catalysed by urocanate hydratase: hutU (B4589_015420).
(3) 4-Imidazolone-5-propanoate => N-Formimino-L-glutamate. Reaction R02288.
(4) N-Formimino-L-glutamate => N-Formyl-L-glutamate. Reaction R02286.
(5) N-Formyl-L-glutamate => L-Glutamate. Reaction R00525.
* Alternative to steps 4-5: N-Formimino-L-glutamate => L-Glutamate. N-Formimino-L-glutamate + H2O <=> L-Glutamate + Formamide (R02285, EC 3.5.3.8). Catalysed by formiminoglutamase: hutG (B4589_015415).

Histidine biosynthesis, PRPP => histidine (module M00026, partly present):
(1) 5-Phospho-alpha-D-ribose 1-diphosphate <=> 1-(5-Phospho-D-ribosyl)-ATP. Reaction R01071.
(2) 1-(5-Phospho-D-ribosyl)-ATP => Phosphoribosyl-AMP. 1-(5-Phospho-D-ribosyl)-ATP + H2O <=> Phosphoribosyl-AMP + Diphosphate (R04035, EC 3.6.1.31). Catalysed by phosphoribosyl-ATP pyrophosphohydrolase: hisE (B4589_007320).
(3) Phosphoribosyl-AMP => 5-(5-Phospho-D-ribosylaminoformimino)-1-(5-phosphoribosyl)-imidazole-4-carboxamide. Phosphoribosyl-AMP + H2O <=> 5-(5-Phospho-D-ribosylaminoformimino)-1-(5-phosphoribosyl)-imidazole-4-carboxamide (R04037, EC 3.5.4.19). Catalysed by phosphoribosyl-AMP cyclohydrolase: hisI (B4589_009940).
(4) 5-(5-Phospho-D-ribosylaminoformimino)-1-(5-phosphoribosyl)-imidazole-4-carboxamide => N-(5'-Phospho-D-1'-ribulosylformimino)-5-amino-1-(5''-phospho-D-ribosyl)-4-imidazolecarboxamide. Reaction R04640.
(5) N-(5'-Phospho-D-1'-ribulosylformimino)-5-amino-1-(5''-phospho-D-ribosyl)-4-imidazolecarboxamide => D-erythro-1-(Imidazol-4-yl)glycerol 3-phosphate. N-(5'-Phospho-D-1'-ribulosylformimino)-5-amino-1-(5''-phospho-D-ribosyl)-4-imidazolecarboxamide + L-Glutamine <=> D-erythro-1-(Imidazol-4-yl)glycerol 3-phosphate + 1-(5'-Phosphoribosyl)-5-amino-4-imidazolecarboxamide + L-Glutamate (R04558, EC 4.3.2.10). Catalysed by imidazole glycerol-phosphate synthase subunit HisF: hisF (B4589_003985); imidazole glycerol-phosphate synthase subunit HisH: hisH (B4589_008755).
(6) D-erythro-1-(Imidazol-4-yl)glycerol 3-phosphate => 3-(Imidazol-4-yl)-2-oxopropyl phosphate. D-erythro-1-(Imidazol-4-yl)glycerol 3-phosphate <=> 3-(Imidazol-4-yl)-2-oxopropyl phosphate + H2O (R03457, EC 4.2.1.19). Catalysed by imidazoleglycerol-phosphate dehydratase: hisB (B4589_010080).
(7) 3-(Imidazol-4-yl)-2-oxopropyl phosphate <=> L-Histidinol phosphate. Reaction R03243.
(8) L-Histidinol phosphate => L-Histidinol. Reaction R03013.
(9) L-Histidinol => L-Histidinal. L-Histidinol + NAD+ <=> L-Histidinal + NADH + H+ (R03012, EC 1.1.1.23). Catalysed by histidinol dehydrogenase: hisD (B4589_005585).
(10) L-Histidinal => L-Histidine. L-Histidinal + H2O + NAD+ <=> L-Histidine + NADH + H+ (R01163, EC 1.1.1.23). Catalysed by histidinol dehydrogenase: hisD.

Further reactions:
* Imidazole-4-acetaldehyde => Imidazole-4-acetate. Imidazole-4-acetaldehyde + NAD+ + H2O <=> Imidazole-4-acetate + NADH + H+ (R04065, EC 1.2.1.3). Catalysed by aldehyde dehydrogenase (NAD+): B4589_000995, B4589_002370.

Modules complete in this genome:
* Histidine degradation, histidine => N-formiminoglutamate => glutamate (M00045)
